L-tryptophan biosynthesis in Gordonia namibiensis NBRC 108229

Class: Amino-acid biosynthesis. Proteins placed by automatic annotation (unreviewed entries).

Sub-pathway: L-tryptophan from chorismate
Step 1 of 5: anthranilate synthase (EC 4.1.3.27). Genes: trpE (GONAM_27_00160, K6XAQ5)
  chorismate + L-glutamine = anthranilate + pyruvate + L-glutamate + H(+) [RHEA:21732]
Step 2 of 5: anthranilate phosphoribosyltransferase (EC 2.4.2.18). Genes: trpD (GONAM_31_00080, K6VZG5)
  N-(5-phospho-beta-D-ribosyl)anthranilate + diphosphate = 5-phospho-alpha-D-ribose 1-diphosphate + anthranilate [RHEA:11768]
Step 4 of 5: indole-3-glycerol-phosphate synthase (EC 4.1.1.48). Genes: trpC (GONAM_27_00180, K6XRL1)
  1-(2-carboxyphenylamino)-1-deoxy-D-ribulose 5-phosphate + H(+) = (1S,2R)-1-C-(indol-3-yl)glycerol 3-phosphate + CO2 + H2O [RHEA:23476]
Step 5 of 5: tryptophan synthase (EC 4.2.1.20). Genes: trpB (GONAM_27_00190, K6WPW9), trpA (GONAM_27_00200, K6X5W5), GONAM_54_00440 (K6X8M5)
  (1S,2R)-1-C-(indol-3-yl)glycerol 3-phosphate + L-serine = D-glyceraldehyde 3-phosphate + L-tryptophan + H2O [RHEA:10532]
